Organism: Zostera marina. Proteins placed by automatic annotation (unreviewed entries).

Sub-pathway: sulfite from sulfate
Step 2 of 3: adenylyl-sulfate kinase (EC 2.7.1.25). Genes: ZOSMA_86G00260 (A0A0K9NKU4), ZOSMA_6G00720 (A0A0K9NSX5), ZOSMA_6G00830 (A0A0K9NT00)
  adenosine 5'-phosphosulfate + ATP = 3'-phosphoadenylyl sulfate + ADP + H(+) [RHEA:24152]

Pathway: hydrogen sulfide biosynthesis (sulfur metabolism) in Zostera marina.
